KDO(2)-lipid A biosynthesis in Lysobacter spongiicola DSM 21749

Class: Glycolipid biosynthesis. Proteins placed by automatic annotation (unreviewed entries).

Other members. Genes: acpP (SAMN02745674_00937, A0A1T4NVW8)
